Organism: Marchantia polymorpha
Source: MapMan bin assignment (PLAZA 5.0)

Genes assigned to this bin (2):
- Mapoly0001s0062
- Mapoly0014s0021

MapMan bin: Vesicle trafficking > post-Golgi trafficking > target membrane fusion > membrane fusion complexes > Qc-type SNARE components > SYP7-group component
Identifier: 22.3.5.1.4.3
Parent bin: Vesicle trafficking > post-Golgi trafficking > target membrane fusion > membrane fusion complexes > Qc-type SNARE components
